Nitrate reduction (assimilation) in Heterobasidion irregulare TC 32-1

Class: Nitrogen metabolism. Proteins placed by automatic annotation (unreviewed entries).

Member: nitrite reductase [NAD(P)H] (EC 1.7.1.4); nitrite reductase (NADH) (EC 1.7.1.15). Genes: HETIRDRAFT_104673 (W4K7I3)
  NH4(+) + 3 NAD(+) + 2 H2O = nitrite + 3 NADH + 5 H(+) [RHEA:24628]
  NH4(+) + 3 NADP(+) + 2 H2O = nitrite + 3 NADPH + 5 H(+) [RHEA:24632]
